UMP biosynthesis via de novo pathway in Pedobacter changchengzhani

Class: Pyrimidine metabolism. Proteins placed by automatic annotation (unreviewed entries).

Sub-pathway: (S)-dihydroorotate from bicarbonate
Step 1 of 3: carbamoyl-phosphate synthase (glutamine-hydrolyzing) (EC 6.3.5.5); glutaminase (EC 3.5.1.2). Genes: carA (EZJ43_15265, A0A4R5MHS6)
  hydrogencarbonate + L-glutamine + 2 ATP + H2O = carbamoyl phosphate + L-glutamate + 2 ADP + phosphate + 2 H(+) [RHEA:18633]
  L-glutamine + H2O = L-glutamate + NH4(+) [RHEA:15889]
Step 2 of 3: aspartate carbamoyltransferase (EC 2.1.3.2). Genes: pyrB (EZJ43_07210, A0A4R5ML11)
  carbamoyl phosphate + L-aspartate = N-carbamoyl-L-aspartate + phosphate + H(+) [RHEA:20013]

Sub-pathway: orotate from (S)-dihydroorotate (quinone route)
Step 1 of 1: dihydroorotate dehydrogenase (quinone) (EC 1.3.5.2). Genes: pyrD (EZJ43_16300, A0A4R5MHY9)
  (S)-dihydroorotate + a quinone = orotate + a quinol [RHEA:30187]

Sub-pathway: UMP from orotate
Step 1 of 2: orotate phosphoribosyltransferase (EC 2.4.2.10). Genes: pyrE (EZJ43_15700, A0A4R5MHP5)
  orotidine 5'-phosphate + diphosphate = orotate + 5-phospho-alpha-D-ribose 1-diphosphate [RHEA:10380]
Step 2 of 2: orotidine-5'-phosphate decarboxylase (EC 4.1.1.23). Genes: pyrF (EZJ43_06980, A0A4V3A0B8)
  orotidine 5'-phosphate + H(+) = UMP + CO2 [RHEA:11596]
